Methylglyoxal degradation in Jannaschia rubra

Class: Secondary metabolite metabolism. Proteins placed by automatic annotation (unreviewed entries).

Sub-pathway: (R)-lactate from methylglyoxal
Step 2 of 2: hydroxyacylglutathione hydrolase (EC 3.1.2.6). Genes: gloB (JAN5088_00228, A0A0M6XJU9)
  an S-(2-hydroxyacyl)glutathione + H2O = a 2-hydroxy carboxylate + glutathione + H(+) [RHEA:21864]
